Response to cold temperature

Organism: Pistacia vera
Source: Plant Reactome R-PVE-8879007; GO: response to cold (GO:0009409)

Inferred computationally, by protein orthology, from the curated rice pathway; names of forms and residue numbers follow that pathway's proteins.

Part of: Responses to stimuli: abiotic stimuli and stresses

Steps (the source gives no order; links and order are inferred where one step's product is used by another):

Step 1. expression of ICE1 homolog
Outputs: LOC116111311
Takes place in: nucleoplasm
Followed by: step 3, step 2

Step 2. expression of MYB15 homolog
Outputs: LOC116110838
Takes place in: nucleoplasm
Inhibitors (-): LOC116111311
Followed by: step 3

Step 3. expression of CBF1 homolog
Outputs: CBF1 homolog
Takes place in: nucleoplasm
Activated by: LOC116111311
Inhibitors (-): LOC116110838
Where:
  CBF1 homolog = any of CBF1 homolog (LOC116138958), Homologues of DREB1C, Homologues of CBF1 homolog, Homologues of DREB1G
  Homologues of DREB1C = any of LOC116142879, LOC116138958
  Homologues of CBF1 homolog = any of CBF1 homolog (LOC116142879), CBF1 homolog (LOC116138958)
  Homologues of DREB1G = any of DREB1G (LOC116142879), DREB1G (LOC116138958)
Followed by: step 4

Step 4. expression of RAP2-1 homolog
Outputs: Homologues of RAP2.1 homolog
Takes place in: nucleoplasm
Activated by: CBF1 homolog
Where:
  Homologues of RAP2.1 homolog = any of LOC116128695, LOC116125671

Step 5. expression of LOS2 homolog
Outputs: Homologues of LOS2 homolog
Takes place in: nucleoplasm
Where:
  Homologues of LOS2 homolog = any of LOS2 homolog (LOC116123620), LOS2 homolog (LOC116132970)

Step 6. expression of CTB1
Outputs: LOC116105018
Takes place in: nucleoplasm

Step 7. expression of FR6
Outputs: LOC116108722
Takes place in: nucleoplasm

Participating genes (10): LOC116105018, LOC116108722, LOC116110838, LOC116111311, LOC116123620, LOC116125671, LOC116128695, LOC116132970, LOC116138958, LOC116142879